Organism: Nocardia bhagyanarayanae. Proteins placed by automatic annotation (unreviewed entries).

Sub-pathway: spermidine from putrescine
Step 1 of 1: spermidine synthase (EC 2.5.1.16). Genes: speE (FB390_3326, A0A543FCS2), speE (FB390_3784, A0A543FE41)
  S-adenosyl 3-(methylsulfanyl)propylamine + putrescine = S-methyl-5'-thioadenosine + spermidine + H(+) [RHEA:12721]

Pathway: spermidine biosynthesis (amine and polyamine biosynthesis) in Nocardia bhagyanarayanae.
